Pathway: DNA replication - Aminipila terrae
KEGG pathway amic03030
Organism: Aminipila terrae (Prokaryotes > Bacteria > Clostridia > Aminipila)
Projected from a reference pathway through KEGG orthologs, so not all of it need apply to this organism.
Class: Genetic Information Processing > Replication and repair

[Genes]
* Ami3637_12560: DNA polymerase III subunit alpha [K02337; EC 2.7.7.7]
* Ami3637_13350: PolC-type DNA polymerase III [K03763; EC 2.7.7.7]
* dnaX (Ami3637_10895): DNA polymerase III subunit gamma/tau [K02343; EC 2.7.7.7]
* Ami3637_11995: hypothetical protein [K02341; EC 2.7.7.7]
* holA (Ami3637_14035): DNA polymerase III subunit delta [K02340; EC 2.7.7.7]
* Ami3637_07455: DNA polymerase III subunit beta [K02338; EC 2.7.7.7]
* dnaB (Ami3637_07275): replicative DNA helicase [K02314; EC 5.6.2.3]
* Ami3637_15870: hypothetical protein [K02316; EC 2.7.7.101]
* Ami3637_15880: toprim domain-containing protein [K02316; EC 2.7.7.101]
* ssb (Ami3637_07300): single-stranded DNA-binding protein [K03111]
* ssb (Ami3637_16705): single-stranded DNA-binding protein [K03111]
* Ami3637_07580: ribonuclease HI [K03469; EC 3.1.26.4]
* Ami3637_03255: ribonuclease HII [K03470; EC 3.1.26.4]
* ligA (Ami3637_10865): NAD-dependent DNA ligase LigA [K01972; EC 6.5.1.2]
